Organism: Rickettsia monacensis. Proteins placed by automatic annotation (unreviewed entries).

Sub-pathway: L-seryl-tRNA(Sec) from L-serine and tRNA(Sec)
Step 1 of 1: serine--tRNA ligase (EC 6.1.1.11). Genes: serS (RMONA_00940, A0A0B7J0X5)
  tRNA(Sec) + L-serine + ATP = L-seryl-tRNA(Sec) + AMP + diphosphate + H(+) [RHEA:42580]
  tRNA(Ser) + L-serine + ATP = L-seryl-tRNA(Ser) + AMP + diphosphate + H(+) [RHEA:12292]

Pathway: selenocysteinyl-tRNA(Sec) biosynthesis (aminoacyl-trna biosynthesis) in Rickettsia monacensis.
